Glycerolipid metabolism - Campylobacter helveticus
KEGG pathway chv00561
Organism: Campylobacter helveticus (Prokaryotes > Bacteria > Campylobacterota > Campylobacter)
The steps and any description are KEGG's general ones. This genome's genes are matched to them by orthology.
Class: Metabolism > Lipid metabolism

Reactions:
1-Acyl-sn-glycerol 3-phosphate => Phosphatidate. Phosphatidate + CoA <=> 1-Acyl-sn-glycerol 3-phosphate + Acyl-CoA (R02241, EC 2.3.1.51). Catalysed by 1-acyl-sn-glycerol-3-phosphate acyltransferase: plsC (CHELV3228_1567).
Acyl phosphate + sn-Glycerol 3-phosphate => 1-Acyl-sn-glycerol 3-phosphate. Acyl phosphate + sn-Glycerol 3-phosphate <=> 1-Acyl-sn-glycerol 3-phosphate + Orthophosphate (R12241, EC 2.3.1.275). Catalysed by acyl phosphate:glycerol-3-phosphate acyltransferase: plsY (CHELV3228_1129).
1,2-Diacyl-sn-glycerol => Phosphatidate. ATP + 1,2-Diacyl-sn-glycerol <=> ADP + Phosphatidate (R02240, EC 2.7.1.107). Catalysed by diacylglycerol kinase (ATP): dgkA (CHELV3228_1750).
Glycerol <=> D-Glyceraldehyde. Glycerol + NADP+ <=> D-Glyceraldehyde + NADPH + H+ (R01041, EC 1.1.1.2). Catalysed by alcohol dehydrogenase (NADP+): CHELV3228_1703.
Acyl-[acyl-carrier protein] => Acyl phosphate. Acyl-[acyl-carrier protein] + Orthophosphate <=> Acyl phosphate + Acyl-carrier protein (R12240, EC 2.3.1.274). Catalysed by phosphate acyltransferase: plsX (CHELV3228_0601).
